# Nicotinate and nicotinamide metabolism - Klebsiella oxytoca KONIH1
KEGG pathway kok00760
Organism: Klebsiella oxytoca KONIH1 (Prokaryotes > Bacteria > Enterobacteria > Klebsiella)
Genes are placed on KEGG's reference pathway by orthology. The organism may not use every step.
Class: Metabolism > Metabolism of cofactors and vitamins

## NAD biosynthesis, aspartate => quinolinate => NAD (module M00115, complete in this genome)
Step 1: L-Aspartate => Iminoaspartate. L-Aspartate + Oxygen <=> Iminoaspartate + Hydrogen peroxide (R00481, EC 1.4.3.16). Catalysed by L-aspartate oxidase: KONIH1_21780.
Step 2: Iminoaspartate => Quinolinate. Quinolinate + 2 H2O + Orthophosphate <=> Iminoaspartate + Glycerone phosphate (R04292, EC 2.5.1.72). Catalysed by quinolinate synthase: KONIH1_08760.
Step 3: Quinolinate => Nicotinate D-ribonucleotide. Nicotinate D-ribonucleotide + Diphosphate + CO2 <=> Quinolinate + 5-Phospho-alpha-D-ribose 1-diphosphate (R03348, EC 2.4.2.19). Catalysed by nicotinate-nucleotide pyrophosphorylase (carboxylating): KONIH1_04745.
Step 4: Nicotinate D-ribonucleotide <=> Deamino-NAD+. ATP + Nicotinate D-ribonucleotide <=> Diphosphate + Deamino-NAD+ (R03005, EC 2.7.7.1, 2.7.7.18). Catalysed by nicotinate-nucleotide adenylyltransferase: KONIH1_08195; HTH-type transcriptional regulator, transcriptional repressor of NAD biosynthesis genes: KONIH1_04085.
Step 5: Deamino-NAD+ => NAD+. ATP + Deamino-NAD+ + Ammonia <=> AMP + Diphosphate + NAD+ (R00189, EC 6.3.1.5). Catalysed by NAD+ synthase: nadE (KONIH1_11980).

## Further reactions
- Succinate semialdehyde => Succinate. Succinate semialdehyde + NAD+ + H2O <=> Succinate + NADH + H+ (R00713, EC 1.2.1.16, 1.2.1.24). Catalysed by succinate-semialdehyde dehydrogenase / glutarate-semialdehyde dehydrogenase: gabD (KONIH1_05590), KONIH1_03705; succinate-semialdehyde dehydrogenase: KONIH1_15305.
- Succinate semialdehyde => Succinate. Succinate semialdehyde + NADP+ + H2O <=> Succinate + NADPH + H+ (R00714, EC 1.2.1.16, 1.2.1.79). Catalysed by succinate-semialdehyde dehydrogenase / glutarate-semialdehyde dehydrogenase: gabD, KONIH1_03705; succinate-semialdehyde dehydrogenase: KONIH1_15305.
- Nicotinate D-ribonucleotide <=> Nicotinate. Nicotinate D-ribonucleotide + Diphosphate + ADP + Orthophosphate <=> Nicotinate + 5-Phospho-alpha-D-ribose 1-diphosphate + ATP + H2O + H+ (R01724, EC 6.3.4.21). Catalysed by nicotinate phosphoribosyltransferase: KONIH1_10195.
- Nicotinate D-ribonucleotide => Nicotinate D-ribonucleoside. Nicotinate D-ribonucleotide + H2O <=> Nicotinate D-ribonucleoside + Orthophosphate (R03346, EC 3.1.3.5). Catalysed by 5'-nucleotidase: KONIH1_08320; 5'/3'-nucleotidase: KONIH1_03380, surE (KONIH1_23440); 5'-nucleotidase / UDP-sugar diphosphatase: ushA (KONIH1_07015).
- Nicotinate D-ribonucleoside <=> Nicotinate. Nicotinate D-ribonucleoside + Orthophosphate <=> Nicotinate + alpha-D-Ribose 1-phosphate + H+ (R02295, EC 2.4.2.1). Catalysed by purine-nucleoside phosphorylase: KONIH1_21040; purine-nucleoside phosphorylase: deoD (KONIH1_04060).
- Deamino-NAD+ => Nicotinate D-ribonucleotide. Deamino-NAD+ + H2O <=> AMP + Nicotinate D-ribonucleotide (R03004, EC 3.6.1.22, 3.6.1.9). Catalysed by NAD+ diphosphatase: nudC (KONIH1_01490); nucleoside triphosphate diphosphatase: mazG (KONIH1_23570).
- Nicotinamide => Nicotinate. Nicotinamide + H2O <=> Nicotinate + Ammonia (R01268, EC 3.5.1.19). Catalysed by nicotinamidase/pyrazinamidase: KONIH1_11845.
- NAD+ => Nicotinamide D-ribonucleotide. NAD+ + H2O <=> AMP + Nicotinamide D-ribonucleotide (R00103, EC 3.6.1.22, 3.6.1.9). Catalysed by NAD+ diphosphatase: nudC; nucleoside triphosphate diphosphatase: mazG.
- Nicotinamide D-ribonucleotide <=> NAD+. ATP + Nicotinamide D-ribonucleotide <=> Diphosphate + NAD+ (R00137, EC 2.7.7.1, 2.7.7.18). Catalysed by nicotinate-nucleotide adenylyltransferase: KONIH1_08195; HTH-type transcriptional regulator, transcriptional repressor of NAD biosynthesis genes: KONIH1_04085.
- NAD+ => NADP+. ATP + NAD+ <=> ADP + NADP+ (R00104, EC 2.7.1.23). Catalysed by NAD+ kinase: ppnK (KONIH1_22180).
- NAD+ <=> NADP+. NADPH + NAD+ <=> NADP+ + NADH (R00112, EC 1.6.1.1). Catalysed by NAD(P) transhydrogenase: KONIH1_00805.
- NAD+ => Nicotinamide. NAD+ + Histone N6-acetyl-L-lysine + H2O <=> Nicotinamide + Histone-L-lysine + O-Acetyl-ADP-ribose + H+ (R10633, EC 2.3.1.286). Catalysed by NAD-dependent protein deacetylase/lipoamidase: KONIH1_11450.
- NAD+ => Nicotinamide. NAD+ + Protein N6-acetyl-L-lysine + H2O <=> Nicotinamide + Protein lysine + O-Acetyl-ADP-ribose + H+ (R10634, EC 2.3.1.286). Catalysed by NAD-dependent protein deacetylase/lipoamidase: KONIH1_11450.
- NAD+ <=> NADP+. NADPH + NAD+ + H+ <=> NADP+ + NADH + H+ (R13176, EC 7.1.1.1). Catalysed by proton-translocating NAD(P)+ transhydrogenase subunit alpha: pntA (KONIH1_15875); proton-translocating NAD(P)+ transhydrogenase subunit beta: pntB (KONIH1_15870).
- Nicotinamide D-ribonucleotide <=> Nicotinamide. Nicotinamide D-ribonucleotide + Diphosphate <=> Nicotinamide + 5-Phospho-alpha-D-ribose 1-diphosphate (R01271, EC 2.4.2.12). Catalysed by nicotinamide phosphoribosyltransferase: KONIH1_27000.
- Nicotinamide D-ribonucleotide => Nicotinate D-ribonucleotide. Nicotinamide D-ribonucleotide + H2O <=> Nicotinate D-ribonucleotide + Ammonia (R02322, EC 3.5.1.42). Catalysed by nicotinamide-nucleotide amidase: KONIH1_22870.
- Nicotinamide D-ribonucleotide => Nicotinamide-beta-riboside. Nicotinamide D-ribonucleotide + H2O <=> Nicotinamide-beta-riboside + Orthophosphate (R02323, EC 3.1.3.5). Catalysed by 5'-nucleotidase: KONIH1_08320; 5'/3'-nucleotidase: KONIH1_03380, surE; 5'-nucleotidase / UDP-sugar diphosphatase: ushA.
- Nicotinamide-beta-riboside <=> Nicotinamide. Nicotinamide-beta-riboside + Orthophosphate <=> Nicotinamide + alpha-D-Ribose 1-phosphate (R02294, EC 2.4.2.1). Catalysed by purine-nucleoside phosphorylase: KONIH1_21040; purine-nucleoside phosphorylase: deoD.
- Nicotinamide-beta-riboside => Nicotinamide D-ribonucleotide. ATP + Nicotinamide-beta-riboside <=> ADP + Nicotinamide D-ribonucleotide (R02324, EC 2.7.1.22). Catalysed by HTH-type transcriptional regulator, transcriptional repressor of NAD biosynthesis genes: KONIH1_04085.

## Modules complete in this genome
- NAD biosynthesis, aspartate => quinolinate => NAD (M00115)
